Lipoprotein biosynthesis (diacylglyceryl transfer) in Urinicoccus massiliensis

Class: Protein modification. Proteins placed by automatic annotation (unreviewed entries).

Member: phosphatidylglycerol--prolipoprotein diacylglyceryl transferase (EC 2.5.1.145). Genes: lgt (NCTC13150_00545, A0A8H2QRN1)
  L-cysteinyl-[prolipoprotein] + a 1,2-diacyl-sn-glycero-3-phospho-(1'-sn-glycerol) = an S-1,2-diacyl-sn-glyceryl-L-cysteinyl-[prolipoprotein] + sn-glycerol 1-phosphate + H(+) [RHEA:56712]
